Glycerophospholipid metabolism in Haloferax mediterranei ATCC 33500
Subsystem of KBase model GCF_000306765.2, a genome-scale metabolic model of Haloferax mediterranei ATCC 33500. It holds 29 reactions and 8 genes.
The model file names no subsystems; reactions are grouped by the subsystem or pathway that their identifiers have in BiGG, VMH, KEGG or MetaCyc, so a group may be only a fragment of its pathway.

1. Phosphatidylserine syntase (n-C14:0), EC 2.7.8.8
   L-Serine + CDP-1,2-ditetradecanoylglycerol => CMP + 2 H+ + phosphatidylserine ditetradecanoyl  (cytosol)
   Genes: HFX_RS05615

2. Phosphatidylserine decarboxylase (n-C14:0), EC 4.1.1.65
   2 H+ + phosphatidylserine ditetradecanoyl <=> CO2 + phosphatidylethanolamine ditetradecanoyl  (cytosol)
   Genes: HFX_RS00760

3. Phosphatidylserine syntase (n-C16:1), EC 2.7.8.8
   L-Serine + CDP-1,2-dihexadec-9-enoylglycerol => CMP + 2 H+ + phosphatidylserine dihexadec-9-enoyl  (cytosol)
   Genes: HFX_RS05615

4. Phosphatidylserine decarboxylase (n-C16:1), EC 4.1.1.65
   2 H+ + phosphatidylserine dihexadec-9-enoyl <=> CO2 + phosphatidylethanolamine dihexadec-9enoyl  (cytosol)
   Genes: HFX_RS00760

5. Glycerophosphodiester phosphodiesterase (Glycerophosphoglycerol), EC 3.1.4.46
   H2O + Glycerophosphoglycerol => H+ + Glycerol-3-phosphate + Glycerol  (cytosol)
   Genes: HFX_RS18285 and HFX_RS11110 and HFX_RS10795

6. Phosphatidylglycerol synthase (n-C16:0), EC 2.7.8.5
   Glycerol-3-phosphate + CDP-1,2-dihexadecanoylglycerol <=> CMP + Phosphatidylglycerophosphate dihexadecanoyl  (cytosol)
   Genes: HFX_RS06645

7. Phosphatidylglycerol synthase (n-C18:1), EC 2.7.8.5
   Glycerol-3-phosphate + CDP-1,2-dioctadec-11-enoylglycerol <=> CMP + Phosphatidylglycerophosphate dioctadec-11-enoyl  (cytosol)
   Genes: HFX_RS06645

8. Phosphatidylglycerol synthase (n-C18:0), EC 2.7.8.5
   Glycerol-3-phosphate + CDP-1,2-dioctadecanoylglycerol <=> CMP + Phosphatidylglycerophosphate dioctadecanoyl  (cytosol)
   Genes: HFX_RS06645

9. phosphatidylglycerol phosphate phosphatase (n-C18:0), EC 3.1.3.27
   H2O + Phosphatidylglycerophosphate dioctadecanoyl => Phosphate + H+ + Phosphatidylglycerol dioctadecanoyl  (cytosol)

10. sn-Glycerol-3-phosphate:(acceptor) 2-oxidoreductase, EC 1.1.5.3, 1.1.99.5
   FAD + H+ + Glycerol-3-phosphate <=> Glycerone-phosphate + FADH2  (cytosol)
   Genes: glpB [HFX_RS07830] or glpA [HFX_RS07825]

11. Phosphatidylglycerol synthase (n-C14:1), EC 2.7.8.5
   Glycerol-3-phosphate + CDP-1,2-ditetradec-7-enoylglycerol <=> CMP + Phosphatidylglycerophosphate ditetradec-7-enoyl  (cytosol)
   Genes: HFX_RS06645

12. Phosphatidylglycerol synthase (n-C14:0), EC 2.7.8.5
   Glycerol-3-phosphate + CDP-1,2-ditetradecanoylglycerol <=> CMP + Phosphatidylglycerophosphate ditetradecanoyl  (cytosol)
   Genes: HFX_RS06645

13. Phosphatidylglycerol synthase (n-C12:0), EC 2.7.8.5
   Glycerol-3-phosphate + CDP-1,2-didodecanoylglycerol <=> CMP + Phosphatidylglycerophosphate didodecanoyl  (cytosol)
   Genes: HFX_RS06645

14. Phosphatidylglycerol synthase (n-C16:1), EC 2.7.8.5
   Glycerol-3-phosphate + CDP-1,2-dihexadec-9-enoylglycerol <=> CMP + Phosphatidylglycerophosphate dihexadec-9-enoyl  (cytosol)
   Genes: HFX_RS06645

15. glycerol-3-phosphate acyltransferase (C18:0), EC 2.3.1.15
   H+ + Glycerol-3-phosphate + Octadecanoyl-ACP => ACP + 1-octadecanoyl-sn-glycerol 3-phosphate  (cytosol)

16. 1-octadecanoyl-sn-glycerol 3-phosphate O-acyltransferase (n-C18:0), EC 2.3.1.51
   2 H+ + Octadecanoyl-ACP + 1-octadecanoyl-sn-glycerol 3-phosphate => ACP + 1,2-dioctadecanoyl-sn-glycerol 3-phosphate  (cytosol)

17. CDP-diacylglycerol synthetase (n-C18:0), EC 2.7.7.41
   CTP + 1,2-dioctadecanoyl-sn-glycerol 3-phosphate => PPi + H+ + CDP-1,2-dioctadecanoylglycerol  (cytosol)

18. Phosphatidylserine syntase (n-C18:0), EC 2.7.8.8
   L-Serine + CDP-1,2-dioctadecanoylglycerol => CMP + 2 H+ + phosphatidylserine dioctadecanoyl  (cytosol)
   Genes: HFX_RS05615

19. Phosphatidylserine decarboxylase (n-C18:0), EC 4.1.1.65
   2 H+ + phosphatidylserine dioctadecanoyl <=> CO2 + phosphatidylethanolamine dioctadecanoyl  (cytosol)
   Genes: HFX_RS00760

20. sn-Glycero-3-phosphocholine glycerophosphohydrolase, EC 3.1.4.2, 3.1.4.46
   H2O + Glycerophosphocholine => H+ + Glycerol-3-phosphate + Choline  (cytosol)
   Genes: HFX_RS18285 and HFX_RS11110 and HFX_RS10795

21. Phosphatidylserine syntase (n-C12:0), EC 2.7.8.8
   L-Serine + CDP-1,2-didodecanoylglycerol => CMP + 2 H+ + phosphatidylserine didodecanoyl  (cytosol)
   Genes: HFX_RS05615

22. Phosphatidylserine decarboxylase (n-C12:0), EC 4.1.1.65
   2 H+ + phosphatidylserine didodecanoyl <=> CO2 + phosphatidylethanolamine didodecanoyl  (cytosol)
   Genes: HFX_RS00760

23. sn-Glycero-3-phosphoethanolamine glycerophosphohydrolase, EC 3.1.4.2, 3.1.4.46
   H2O + Glycerophosphoethanolamine => H+ + Glycerol-3-phosphate + Aminoethanol  (cytosol)
   Genes: HFX_RS18285 and HFX_RS11110 and HFX_RS10795

24. Phosphatidylserine syntase (n-C18:1), EC 2.7.8.8
   L-Serine + CDP-1,2-dioctadec-11-enoylglycerol => CMP + 2 H+ + phosphatidylserine dioctadec-11-enoyl  (cytosol)
   Genes: HFX_RS05615

25. Phosphatidylserine decarboxylase (n-C18:1), EC 4.1.1.65
   2 H+ + phosphatidylserine dioctadec-11-enoyl <=> CO2 + phosphatidylethanolamine dioctadec-11-enoyl  (cytosol)
   Genes: HFX_RS00760

26. Phosphatidylserine syntase (n-C14:1), EC 2.7.8.8
   L-Serine + CDP-1,2-ditetradec-7-enoylglycerol => CMP + 2 H+ + phosphatidylserine ditetradec-7-enoyl  (cytosol)
   Genes: HFX_RS05615

27. Phosphatidylserine decarboxylase (n-C14:1), EC 4.1.1.65
   2 H+ + phosphatidylserine ditetradec-7-enoyl <=> CO2 + phosphatidylethanolamine ditetradec-7-enoyl  (cytosol)
   Genes: HFX_RS00760

28. Phosphatidylserine syntase (n-C16:0), EC 2.7.8.8
   L-Serine + CDP-1,2-dihexadecanoylglycerol => CMP + 2 H+ + phosphatidylserine dihexadecanoyl  (cytosol)
   Genes: HFX_RS05615

29. Phosphatidylserine decarboxylase (n-C16:0), EC 4.1.1.65
   2 H+ + phosphatidylserine dihexadecanoyl <=> CO2 + phosphatidylethanolamine dihexadecanoyl  (cytosol)
   Genes: HFX_RS00760

Genes: HFX_RS05615, HFX_RS18285, HFX_RS11110, HFX_RS10795, HFX_RS00760, HFX_RS06645, glpB, glpA